Organism: Arabidopsis thaliana
Source: PlantRegMap

Targets with a motif in open or footprinted chromatin (1789):
2-Cys Prx B, AAC2, AACT1, ABA1, ABCB29, ABCE1, ABCG32, ABCI20, ABO5, ABR1, ACA11, ACA4, ACC1, ACP4, ACS12, ACX2, ADNT1, ADR1-L1, ADR1-L2, AE7, AER, AGD6, AGL26, AGL30, AGP16,
AGP17, AGP18, AIRP2, AKR2, ALG3, ALMT9, AMK2, AMT1;1, AN, ANT1, AO1, AP1, APC3, APC7, APG10, APPR6, APX6, APY2, AQI, ARC3, ARP5, ARP6, ARR9, ARV1, ASA1,
ASG3, ASHH1, ASHR2, ASN3, AT-HF, AT-IE, AT1G01100, AT1G01448, AT1G01725, AT1G01730, AT1G01890, AT1G01930, AT1G01940, AT1G02160, AT1G02180, AT1G02190, AT1G02370, AT1G02620, AT1G02740, AT1G02750, AT1G02816, AT1G02870, AT1G02890, AT1G02960, AT1G03140,
AT1G03150, AT1G03180, AT1G03250, AT1G03570, AT1G03650, AT1G04230, AT1G04910, AT1G04945, AT1G05280, AT1G05350, AT1G05840, AT1G06002, AT1G06050, AT1G06060, AT1G06200, AT1G06210, AT1G06515, AT1G06630, AT1G06720, AT1G06730, AT1G06840, AT1G06900, AT1G07119, AT1G07160, AT1G07170,
AT1G07615, AT1G07820, AT1G07830, AT1G07990, AT1G08032, AT1G08390, AT1G08592, AT1G08710, AT1G08845, AT1G09110, AT1G09280, AT1G10140, AT1G10320, AT1G10330, AT1G10530, AT1G10720, AT1G10865, AT1G11125, AT1G11220, AT1G11630, AT1G11640, AT1G11710, AT1G12020, AT1G12180, AT1G12800,
AT1G13030, AT1G13040, AT1G13820, AT1G13910, AT1G14060, AT1G14300, AT1G14310, AT1G14640, AT1G14780, AT1G14810, AT1G14990, AT1G15125, AT1G15175, AT1G15180, AT1G16000, AT1G16100, AT1G16270, AT1G16445, AT1G16570, AT1G16650, AT1G16740, AT1G17330, AT1G17350, AT1G17520, AT1G18280,
AT1G18460, AT1G18540, AT1G18560, AT1G18680, AT1G19025, AT1G19430, AT1G19485, AT1G20060, AT1G20065, AT1G20290, AT1G20410, AT1G20420, AT1G20480, AT1G20490, AT1G20550, AT1G20691, AT1G21000, AT1G21200, AT1G21350, AT1G21770, AT1G22320, AT1G22630, AT1G22860, AT1G22882, AT1G23030,
AT1G23280, AT1G23465, AT1G23970, AT1G24040, AT1G24050, AT1G24350, AT1G24360, AT1G25420, AT1G26160, AT1G26330, AT1G26460, AT1G26470, AT1G26660, AT1G27090, AT1G27385, AT1G27420, AT1G27470, AT1G27480, AT1G27520, AT1G28530, AT1G28540, AT1G28760, AT1G28815, AT1G28940, AT1G29320,
AT1G29680, AT1G30475, AT1G30800, AT1G30820, AT1G30890, AT1G30910, AT1G31150, AT1G31410, AT1G31730, AT1G31760, AT1G31790, AT1G31835, AT1G31840, AT1G31870, AT1G32120, AT1G32530, AT1G32610, AT1G32620, AT1G32630, AT1G33250, AT1G33290, AT1G33330, AT1G33350, AT1G33360, AT1G33415,
AT1G34010, AT1G34110, AT1G34160, AT1G34220, AT1G34315, AT1G34360, AT1G35830, AT1G43245, AT1G43860, AT1G44740, AT1G44770, AT1G44780, AT1G44920, AT1G44960, AT1G47340, AT1G48200, AT1G48210, AT1G48230, AT1G48280, AT1G48450, AT1G48460, AT1G48510, AT1G48550, AT1G48560, AT1G48580,
AT1G48640, AT1G48950, AT1G49140, AT1G49150, AT1G49170, AT1G49610, AT1G49650, AT1G50380, AT1G50410, AT1G50510, AT1G51310, AT1G51370, AT1G51380, AT1G51580, AT1G52220, AT1G52550, AT1G52750, AT1G52930, AT1G53080, AT1G53325, AT1G53330, AT1G53760, AT1G53780, AT1G53785, AT1G54310,
AT1G54670, AT1G54680, AT1G55090, AT1G55265, AT1G55625, AT1G55630, AT1G56080, AT1G56085, AT1G56130, AT1G56140, AT1G56180, AT1G56350, AT1G56500, AT1G57720, AT1G57850, AT1G58220, AT1G59885, AT1G60080, AT1G61410, AT1G61415, AT1G61690, AT1G61700, AT1G61770, AT1G61880, AT1G62421,
AT1G62422, AT1G62970, AT1G63110, AT1G63810, AT1G65070, AT1G65950, AT1G66900, AT1G67160, AT1G67170, AT1G67300, AT1G67792, AT1G68140, AT1G68440, AT1G68568, AT1G68980, AT1G69000, AT1G69070, AT1G69300, AT1G70150, AT1G70581, AT1G70590, AT1G71350, AT1G71460, AT1G71470, AT1G71490,
AT1G71730, AT1G71740, AT1G71850, AT1G71900, AT1G72020, AT1G72030, AT1G72090, AT1G72100, AT1G72120, AT1G72130, AT1G72500, AT1G72530, AT1G72570, AT1G72810, AT1G73230, AT1G73380, AT1G73550, AT1G73710, AT1G73820, AT1G73875, AT1G73885, AT1G73940, AT1G74060, AT1G74330, AT1G74370,
AT1G74456, AT1G74470, AT1G74630, AT1G75200, AT1G75210, AT1G75280, AT1G75335, AT1G75370, AT1G75810, AT1G76230, AT1G76405, AT1G76590, AT1G76728, AT1G77370, AT1G77405, AT1G77480, AT1G77940, AT1G78265, AT1G78790, AT1G78840, AT1G78915, AT1G78990, AT1G79075, AT1G79080, AT1G79260,
AT1G79290, AT1G80550, AT1G80570, AT2G01060, AT2G01070, AT2G01300, AT2G01480, AT2G01710, AT2G01810, AT2G01920, AT2G02400, AT2G02440, AT2G03240, AT2G03320, AT2G03470, AT2G03660, AT2G03667, AT2G04230, AT2G04235, AT2G04390, AT2G04540, AT2G04845, AT2G04850, AT2G05220, AT2G06000,
AT2G14255, AT2G14460, AT2G14830, AT2G15630, AT2G16460, AT2G17020, AT2G17030, AT2G17140, AT2G17360, AT2G18400, AT2G18410, AT2G18740, AT2G18770, AT2G18900, AT2G19270, AT2G19280, AT2G19630, AT2G19730, AT2G19910, AT2G20060, AT2G20280, AT2G20635, AT2G20722, AT2G20723, AT2G20784,
AT2G20870, AT2G20920, AT2G21290, AT2G21690, AT2G21700, AT2G21720, AT2G22400, AT2G22530, AT2G23070, AT2G23118, AT2G23321, AT2G23348, AT2G23390, AT2G24395, AT2G24960, AT2G25310, AT2G25520, AT2G25640, AT2G25740, AT2G25800, AT2G26030, AT2G26810, AT2G27480, AT2G27505, AT2G27720,
AT2G28050, AT2G28600, AT2G28790, AT2G28920, AT2G29679, AT2G30362, AT2G31018, AT2G31140, AT2G31600, AT2G31610, AT2G31725, AT2G31740, AT2G32170, AT2G32415, AT2G32560, AT2G33140, AT2G33180, AT2G34970, AT2G35040, AT2G35050, AT2G35220, AT2G35859, AT2G36053, AT2G36240, AT2G36430,
AT2G36580, AT2G37035, AT2G37310, AT2G37320, AT2G37362, AT2G37555, AT2G37585, AT2G38330, AT2G38430, AT2G38680, AT2G38790, AT2G39020, AT2G39260, AT2G39270, AT2G39300, AT2G39805, AT2G39975, AT2G40020, AT2G40095, AT2G40316, AT2G40760, AT2G41190, AT2G41650, AT2G41760, AT2G41790,
AT2G41830, AT2G42230, AT2G42240, AT2G42450, AT2G42650, AT2G42720, AT2G42920, AT2G43110, AT2G43120, AT2G43140, AT2G43210, AT2G43370, AT2G43690, AT2G43800, AT2G44040, AT2G44195, AT2G44198, AT2G44200, AT2G44255, AT2G44420, AT2G44525, AT2G44578, AT2G44630, AT2G44640, AT2G44660,
AT2G44730, AT2G44735, AT2G44770, AT2G44820, AT2G44940, AT2G45290, AT2G45530, AT2G46160, AT2G46230, AT2G46420, AT2G46900, AT2G47115, AT2G47310, AT2G47660, AT2G48100, AT3G01060, AT3G01360, AT3G01570, AT3G01572, AT3G01790, AT3G01800, AT3G01820, AT3G01920, AT3G01930, AT3G01980,
AT3G02010, AT3G02080, AT3G02420, AT3G02650, AT3G02760, AT3G03010, AT3G03020, AT3G03100, AT3G03150, AT3G04160, AT3G04350, AT3G04590, AT3G04780, AT3G04850, AT3G04854, AT3G04890, AT3G05060, AT3G05070, AT3G05250, AT3G05350, AT3G05570, AT3G05858, AT3G06040, AT3G06150, AT3G06180,
AT3G06470, AT3G06520, AT3G07055, AT3G07300, AT3G07480, AT3G07530, AT3G07760, AT3G08505, AT3G08520, AT3G08680, AT3G09360, AT3G09410, AT3G09430, AT3G09500, AT3G09580, AT3G09630, AT3G09680, AT3G09720, AT3G09730, AT3G09750, AT3G09890, AT3G09960, AT3G10030, AT3G10680, AT3G10860,
AT3G11100, AT3G11450, AT3G11460, AT3G11640, AT3G11800, AT3G12260, AT3G12385, AT3G12390, AT3G12650, AT3G12835, AT3G13223, AT3G13275, AT3G13277, AT3G13440, AT3G13500, AT3G13700, AT3G13740, AT3G13780, AT3G13800, AT3G14120, AT3G14595, AT3G14920, AT3G15200, AT3G15251, AT3G15260,
AT3G15280, AT3G15290, AT3G16750, AT3G16760, AT3G16990, AT3G17250, AT3G17430, AT3G17620, AT3G17626, AT3G18190, AT3G18230, AT3G18260, AT3G18295, AT3G18350, AT3G18410, AT3G18535, AT3G18620, AT3G18880, AT3G19360, AT3G19630, AT3G19740, AT3G20650, AT3G21215, AT3G21295, AT3G22100,
AT3G22180, AT3G22660, AT3G22980, AT3G23660, AT3G23750, AT3G23940, AT3G24040, AT3G24068, AT3G24070, AT3G24190, AT3G24200, AT3G24506, AT3G24740, AT3G24840, AT3G24860, AT3G25099, AT3G25210, AT3G25430, AT3G25660, AT3G25716, AT3G25805, AT3G26147, AT3G26360, AT3G26580, AT3G26630,
AT3G26700, AT3G26890, AT3G26920, AT3G27500, AT3G27865, AT3G28720, AT3G29300, AT3G29305, AT3G29310, AT3G29330, AT3G42150, AT3G42630, AT3G44010, AT3G44190, AT3G44370, AT3G44430, AT3G45040, AT3G45050, AT3G45740, AT3G45770, AT3G45820, AT3G45830, AT3G46450, AT3G46750, AT3G47630,
AT3G47890, AT3G48460, AT3G48490, AT3G48570, AT3G48800, AT3G48810, AT3G49100, AT3G49410, AT3G49560, AT3G49910, AT3G50140, AT3G50230, AT3G50650, AT3G50651, AT3G50790, AT3G50800, AT3G50825, AT3G51180, AT3G51250, AT3G51265, AT3G51270, AT3G51320, AT3G51325, AT3G51530, AT3G51980,
AT3G52130, AT3G52360, AT3G52860, AT3G52960, AT3G53690, AT3G54000, AT3G54750, AT3G54930, AT3G55160, AT3G55690, AT3G55780, AT3G55960, AT3G56120, AT3G56300, AT3G56830, AT3G57200, AT3G57440, AT3G57460, AT3G57570, AT3G58090, AT3G58110, AT3G58140, AT3G58450, AT3G58600, AT3G58610,
AT3G58660, AT3G59068, AT3G59640, AT3G60320, AT3G60480, AT3G60910, AT3G60960, AT3G61010, AT3G61100, AT3G61105, AT3G61160, AT3G61240, AT3G61260, AT3G61540, AT3G62120, AT3G62200, AT3G62360, AT3G62370, AT3G62620, AT3G62710, AT3G62810, AT3G62950, AT3G63390, AT3G63400, AT3G63480,
AT4G00305, AT4G00585, AT4G00590, AT4G00893, AT4G00895, AT4G00990, AT4G01023, AT4G01200, AT4G01400, AT4G01865, AT4G01897, AT4G02200, AT4G02820, AT4G02940, AT4G03460, AT4G04614, AT4G04925, AT4G04940, AT4G05460, AT4G07408, AT4G08580, AT4G09012, AT4G09810, AT4G10740, AT4G10750,
AT4G10800, AT4G11300, AT4G11380, AT4G12005, AT4G13070, AT4G13360, AT4G13500, AT4G13720, AT4G14145, AT4G14270, AT4G14310, AT4G14320, AT4G14805, AT4G14820, AT4G14840, AT4G14920, AT4G15520, AT4G15730, AT4G15830, AT4G15955, AT4G16141, AT4G16510, AT4G16900, AT4G16915, AT4G17010,
AT4G17085, AT4G17760, AT4G18230, AT4G18460, AT4G18465, AT4G18580, AT4G18590, AT4G19150, AT4G19220, AT4G19380, AT4G19390, AT4G19865, AT4G19970, AT4G20030, AT4G21300, AT4G21720, AT4G21926, AT4G22120, AT4G22760, AT4G23330, AT4G23500, AT4G23885, AT4G23930, AT4G24610, AT4G25210,
AT4G25386, AT4G25680, AT4G25710, AT4G25719, AT4G26120, AT4G26210, AT4G26225, AT4G26230, AT4G26480, AT4G26490, AT4G26542, AT4G26555, AT4G27050, AT4G27090, AT4G27100, AT4G27660, AT4G27852, AT4G27870, AT4G28005, AT4G28010, AT4G28020, AT4G28180, AT4G28430, AT4G29050, AT4G29090,
AT4G29410, AT4G29415, AT4G29700, AT4G29870, AT4G30010, AT4G30680, AT4G30990, AT4G31290, AT4G32265, AT4G32960, AT4G33355, AT4G33467, AT4G33905, AT4G33910, AT4G33960, AT4G34090, AT4G34840, AT4G34910, AT4G35380, AT4G35530, AT4G35730, AT4G35850, AT4G35987, AT4G36370, AT4G36808,
AT4G37090, AT4G37380, AT4G37432, AT4G38225, AT4G38495, AT4G39150, AT4G39320, AT4G39600, AT4G39838, AT4G40050, AT5G01175, AT5G01670, AT5G01710, AT5G01712, AT5G01780, AT5G01910, AT5G01940, AT5G01970, AT5G01980, AT5G02220, AT5G02280, AT5G02450, AT5G02570, AT5G02590, AT5G02815,
AT5G02850, AT5G02870, AT5G02950, AT5G03100, AT5G03350, AT5G03490, AT5G03830, AT5G03905, AT5G04047, AT5G04050, AT5G04670, AT5G04810, AT5G04885, AT5G05200, AT5G05210, AT5G05330, AT5G05450, AT5G05965, AT5G05985, AT5G06120, AT5G06165, AT5G06330, AT5G06350, AT5G06360, AT5G06560,
AT5G06670, AT5G06980, AT5G07135, AT5G07140, AT5G07315, AT5G07890, AT5G07960, AT5G07980, AT5G08110, AT5G08415, AT5G08420, AT5G08450, AT5G08540, AT5G09540, AT5G09655, AT5G10540, AT5G10695, AT5G10920, AT5G11330, AT5G11340, AT5G11430, AT5G11480, AT5G11490, AT5G11960, AT5G12190,
AT5G13590, AT5G13760, AT5G14011, AT5G14030, AT5G14050, AT5G14080, AT5G14730, AT5G14850, AT5G15175, AT5G15190, AT5G15220, AT5G15870, AT5G15880, AT5G16010, AT5G16220, AT5G16235, AT5G16420, AT5G16860, AT5G17000, AT5G17370, AT5G17570, AT5G17847, AT5G18040, AT5G18200, AT5G18661,
AT5G18790, AT5G18800, AT5G18920, AT5G19025, AT5G19050, AT5G19300, AT5G19900, AT5G19950, AT5G19960, AT5G20190, AT5G20740, AT5G20790, AT5G21378, AT5G22320, AT5G22390, AT5G22730, AT5G23130, AT5G23520, AT5G23535, AT5G23690, AT5G23700, AT5G24130, AT5G24450, AT5G24500, AT5G24640,
AT5G24710, AT5G24879, AT5G24880, AT5G25070, AT5G25080, AT5G25440, AT5G25450, AT5G25752, AT5G25754, AT5G25757, AT5G25800, AT5G26180, AT5G26680, AT5G26731, AT5G27390, AT5G27460, AT5G27470, AT5G27730, AT5G27970, AT5G27990, AT5G28040, AT5G28262, AT5G32450, AT5G33280, AT5G35100,
AT5G35110, AT5G35570, AT5G35930, AT5G36280, AT5G37340, AT5G37350, AT5G37930, AT5G38212, AT5G38220, AT5G38520, AT5G38810, AT5G38990, AT5G40460, AT5G40520, AT5G40530, AT5G41100, AT5G41170, AT5G41265, AT5G41270, AT5G41450, AT5G41612, AT5G41640, AT5G41650, AT5G42110, AT5G42440,
AT5G42770, AT5G42950, AT5G43245, AT5G43680, AT5G44000, AT5G44090, AT5G44300, AT5G44345, AT5G44450, AT5G44710, AT5G45700, AT5G45790, AT5G46030, AT5G47030, AT5G47090, AT5G47180, AT5G47660, AT5G47930, AT5G48200, AT5G48240, AT5G48530, AT5G48830, AT5G48835, AT5G48980, AT5G49040,
AT5G49555, AT5G49560, AT5G49700, AT5G49900, AT5G50230, AT5G51110, AT5G51140, AT5G51740, AT5G51770, AT5G51960, AT5G52070, AT5G52180, AT5G52380, AT5G52530, AT5G53070, AT5G53080, AT5G53440, AT5G53490, AT5G53850, AT5G54170, AT5G54240, AT5G54860, AT5G55220, AT5G55580, AT5G56140,
AT5G56460, AT5G56940, AT5G57070, AT5G57080, AT5G57150, AT5G57610, AT5G57710, AT5G57890, AT5G58020, AT5G58330, AT5G58340, AT5G58410, AT5G58450, AT5G58480, AT5G58490, AT5G59020, AT5G59060, AT5G59070, AT5G59395, AT5G59740, AT5G60030, AT5G60700, AT5G61170, AT5G61412, AT5G61880,
AT5G62580, AT5G62840, AT5G62950, AT5G63000, AT5G63010, AT5G63290, AT5G63300, AT5G63370, AT5G63440, AT5G63480, AT5G63520, AT5G64170, AT5G64180, AT5G64400, AT5G64735, AT5G65120, AT5G65207, AT5G65400, AT5G65440, AT5G65445, AT5G65490, AT5G65495, AT5G65540, AT5G65575, AT5G65615,
AT5G66080, AT5G66120, AT5G66540, AT5G66860, AT5G67170, AT5G67220, AT5G67290, AT5G67411, ATARD2, ATATH8, ATE1, ATG10, ATGRIP, ATIM, ATKRS-1, ATL43, ATMAK3, ATMRK1, ATOEP16-2, ATP-PRT2, ATRAD17, ATS1, AtSPO22, ATSUV3, ATVPS33,
ATZW10, AUG2, BAG6, BAM7, BARD1, BEH4, BETA-OHASE 1, BGLU46, BIO2, BIOF, BMY2, BPM4, BRX, BZIP61, c-NAD-MDH1, CALS1, Cand7, CAT5, CAT9, CBL, CBL3, CCP3, CCR3, CDC45, CDI,
CDPK6, CER7, CER9, CESA2, CFIM-25, CFM2, CHX9, CID8, CINV1, CIPK4, CIPK7, CKA3, CKB2, CLE14, CLE40, CLUB, CML37, CNGC6, COS1, CPB, cpHsc70-2, CPK30, CPK5, Cpn60beta2, CPSF73-II,
cPT4, CRF1, CRK24, CS26, CSLG1, CSR1, CUL1, CW7, CXIP1, CYCA1;2, CYCD3;3, CYCP1;1, CYCP4;1, CYP71B21, CYP77A5P, CYP81D4, CYP97A3, DAA1, DABB1, DAU2, DBP1, DBR1, DEAR2, DEG1, DEG15,
DHAR3, DI21, DIS1, DL1E, DMS11, DRB4, DRM2, DRT100, DRT102, E12A11, EBP, EBS5, ECR1, EDA12, EDA41, EDA6, EDA9, EIF2, EIF3E, EIF4B1, eIFiso4G2, EIP9, ELC, ELF4, ELO3,
ELP2, emb1513, emb1688, EMB1789, EMB1865, emb1974, emb2411, EMB2421, EMB25, emb2726, emb2734, emb2737, emb2742, EMB2752, EMB2757, EMB2762, EMB3129, EMB3143, EMB3147, EMB93, EMP1, ENA, ENO1, ENODL7, ERL2,
ERO2, ESP1, ETP1, ETR1, EULS3, EX2, EXO70D1, EXO70D2, EXO70D3, EXO84B, EXP3, EYE, FAC1, FBA4, FBS1, FBS4, FCLY, FDM3, FEI1, FER3, Fes1C, FHIT, FHY1, FIB1, FIB2,
FIP2, FLA10, FLA13, FLA14, FLA16, FLA20, FLD, FMN/FHY, FMO GS-OX5, FRA1, FRI, FRL1, FRO3, FRS5, FTRA2, FtsHi1, FUS5, FUT13, FZF, FZL, G6PD5, GAMMA-H2AX, GC5, GDPD5, GEM,
GH9B18, GID1C, GIP1, GLB1, GLCAK, GLN1.3, GLP5, GLR3.4, GLY2, GolS1, GPAT6, GPCR, GRP23, GSTF7, GSTU13, HAC5, HAM2, HB20, HCEF1, HDA15, HDA9, HEMC, HEN2, HIS1-3, HIT1,
HIT3, HMGB2, HO4, HOS1, HSBP, HSF1, HSFA3, HSL1, HUB2, HVA22H, HVA22K, HY2, IAA12, IBS1, ICME-LIKE2, IDA, IDH-V, IMD2, IMS1, INO80, IRX14, IRX14-L, IRX9-L, ISPF, ITPK1,
JAZ8, KCS4, KDTA, KEA4, KMS2, KRP2, LACS6, LBD11, LBD4, LBD41, LCBK1, LCD1, LCL1, LCV1, LEJ1, LFR, LGT9, Lhca6, LHCB2.1, LHCB4.2, LOH1, LPD1, LRP1, LSF1, LSM3A,
LSMT-L, LTPG1, LWD2, LYK5, MAKR1, MAML-4, maMYB, MAP18, MAP1D, MCM8, MED22B, MED6, MED9, MEE12, MEE40, MEE50, MEF19, MEF29, MGP2, MGP3, MGT4, MGT7, MIR156h, MIR161, MIR165a,
MIR414, MIR777, MIR823, MIR848, MLH1, MORF6, MRH2, MRL1, MSR2, MSRA5, MST1, mtACP2, mtLPD2, MTP11, MYB122, MYB77, MYBR1, MYC3, NAC004, NAC019, NAGK, NAP7, NCLPP7, NDB2, NDL1,
NDP1, NDPK2, NF-YA6, NF-YA8, NF-YB11, NF-YC1, NF-YC11, NF-YC4, NFXL2, NHL25, NHL8, NHX3, NIG, NIT4, NLA, NMNAT, NOF1, NRAMP1, NRPA2, NRPB2, NSN1, NSP1, NTRC, NUDX1, OCT3,
OFP12, OGG1, OPT4, ORC5, ORP1A, ORTHL, OTC, OTP43, OTP51, OVA1, PAB2, PAB4, PABN1, PAP13, PAP15, PAP2, PAR2, PCB2, PD1, PDCB5, PDE320, PDIL5-1, PEP, PEX1, PEX13,
PEX19-2, PEX4, PFK2, PFL, PGN, PGPS2, PGSIP2, PGSIP6, PGY1, PHB2, PHR1, PHT3;1, PHT3;2, PIA1, PIMT2, PIN3, PIRL1, PIRL2, PK1, PKP-BETA1, PLA-I{beta]2, PLC2, PLS, PLSP1, PME44,
POR C, PP2-A1, PP2-A12, PP2-A15, PP2-A7, PP2-B1, PPa4, PPR40, PPT1, PQL3, PRA1.A2, PRA1.B2, PRA1.E, PRA1.F4, PRA1.G1, PRHA, PRMT3, PRORP2, PRPS20, PRT1, PSAH-1, PSAH2, PSAO, PSL4, PSRP4,
PTB1, PTP1, PUB23, PUB49, PUM1, PUM5, PUX5, RAB1C, RABC2A, RAD23A, RAD5, RAD51B, RAD54, RALF23, RAN3, RANGAP1, RAP2.7, RAP2.9, RBL2, RBP45A, RBP45B, RBP47B, RCY1, RECQL2, REV3,
REV7, RH1, RHB1A, RHC2A, RHL2, RIBA2, RIBA3, RIE1, RIN1, RIN13, RLK, RLK4, RLP16, RLP50, RLP51, RMA3, ROS3, RPB5E, RPI2, RPL23AA, RPL24, RPL27AB, RPN12a, RPS14, rps15ab,
RPS28, RPSAb, RPT5B, RRG, RS27A, RS2Z32, RS31a, RUL1, RUS6, SAG20, SAP5, SAR1, SAUL1, SBI1, SBP1, SC35, SCAR2, scpl50, SCRL7, SDG20, SDH2-3, SDHAF2, SDN2, SEC15B, SEC8,
SECE1, SETH3, SETH5, SHH2, SHOT1, SIB1, SIK1, SINAT2, SIP2, SK2, SK20, SK21, SKIP2, SKIP5, SLO1, SMO1-2, SMO2-2, SNM1, SNRK2.3, SNX2b, SOS4, SOS5, SOX, SPHK2, SPL2,
SPR1, SRF6, SRFR1, SRO1, SRPK4, SS4, STIPL1, STK, STN8, STR16, STV1, SULA, SUT2, SUVH3, SVL1, SVR3, SWAP70, SWI3C, SYN1, SYP121, SYP21, SYP42, TAF12, TAF15, TAF15b,
TAFII15, TAFII21, TBL1, TBL27, TDP1, TERT, TEX1, THY-2, Tic20-I, TIC21, TIM13, TIM23-1, TLP11, TMT1, TOC64-V, TOC75-III, TOC75-IV, TOM2B, TOP3A, TPK2, TRFL7, TT5, TTG1, TTN5, TY1,
ty2, UBC32, UBP17, UBP7, UCH1, UCNL, UDG4, UGD1, UGT71C3, UGT85A4, UKL3, ULT1, UMAMIT40, UMAMIT42, UNE18, UNE2, UP6, UPL1, UTR1, VIP3, VPS15, VPS60.2, VRN5, WIN1, WPP1,
WRKY15, WRKY25, WYR, XDH2, XLG3, XRN2, XRN3, XXT4, XXT5, Y14, YLMG2, YLS8, ZAT11, ZYP1b

Regulon: ERF5 targets
Transcription factor gene: AT5G47230
